Phenylalanine metabolism in unclassified Lachnospiraceae (metagenomic species pangenome msp_1541)
Subsystem of Gut microbiome atlas model msp_1541, a genome-scale metabolic model of unclassified Lachnospiraceae (metagenomic species pangenome msp_1541). It holds 6 reactions.
The model file names no subsystems; reactions are grouped by the subsystem or pathway that their identifiers have in BiGG, VMH, KEGG or MetaCyc, so a group may be only a fragment of its pathway.

1. acetaldehyde:NAD+ oxidoreductase (CoA-acetylating), EC 1.2.1.10
   NAD + CoA + Acetaldehyde => NADH + Acetyl-CoA + H+  (cytosol)

2. L-Phenylalanine:2-oxoglutarate aminotransferase, EC 2.6.1.1, 2.6.1.1, 2.6.1.9, 2.6.1.5, 2.6.1.57, 2.6.1.58, 2.6.1.9
   2-Oxoglutarate + L-Phenylalanine <=> L-Glutamate + Phenylpyruvate  (cytosol)

3. Succinyl-CoA:acetyl-CoA C-acyltransferase, EC 2.3.1.16, 2.3.1.174
   CoA + 3-Oxoadipyl-CoA => Acetyl-CoA + Succinyl-CoA  (cytosol)

4. S-Adenosyl-L-methionine:caffeoyl-CoA 3-O-methyltransferase, EC 2.1.1.104
   S-Adenosyl-L-methionine + Caffeoyl-CoA => S-Adenosyl-homocysteine + H+ + Feruloyl-CoA  (cytosol)

5. Phenylglyoxylate:NAD+ oxidoreductase, EC 1.2.1.58
   NAD + CoA + Benzoylformate => NADH + CO2 + Benzoyl-CoA  (cytosol)

6. 2-phenylacetamide amidohydrolase, EC 3.5.1.4
   H2O + H+ + 2-Phenylacetamide <=> NH3 + PACT  (cytosol)